Pathway: Flagellar assembly - Ketogulonicigenium robustum
KEGG pathway kro02040
Organism: Ketogulonicigenium robustum (Prokaryotes > Bacteria > Alphaproteobacteria > Ketogulonicigenium)
Genes are placed on KEGG's reference pathway by orthology. The organism may not use every step.
Class: Cellular Processes > Cell motility

Genes:
  fliE (BVG79_02066): flagellar hook-basal body protein FliE [K02408]
  fliF (BVG79_02083): flagellar M-ring protein FliF [K02409]
  fliG (BVG79_01861): FliG C-terminal domain protein [K02410]
  fliI (BVG79_02063): flagellum-specific ATP synthase [K02412; EC 7.4.2.8]
  BVG79_02072: hypothetical protein [K02415]
  fliL (BVG79_02082): flagellar basal body-associated protein FliL [K02415]
  BVG79_01606: putative flagellar switch protein FliM [K02416]
  fliN (BVG79_02085): Flagellar motor switch protein fliN [K02417]
  fliP (BVG79_02086): flagellar biosynthesis protein FliP [K02419]
  fliQ (BVG79_02067): flagellar biosynthetic protein FliQ [K02420]
  fliR (BVG79_02075): flagellar biosynthetic protein FliR [K02421]
  flhA (BVG79_02076): flagellar biosynthesis protein FlhA [K02400]
  flhB (BVG79_02074): flagellar biosynthetic protein FlhB [K02401]
  flgA (BVG79_02070): flagella basal body P-ring formation protein FlgA [K02386]
  flgB (BVG79_02064): flagellar basal-body rod protein FlgB [K02387]
  flgC (BVG79_02065): flagellar basal-body rod protein FlgC [K02388]
  flgD (BVG79_02055): flagellar basal-body rod modification protein FlgD [K02389]
  flgE (BVG79_02090): flagellar hook protein FlgE [K02390]
  flgF (BVG79_02068): flagellar basal-body rod protein FlgF [K02391]
  flgG (BVG79_02069): flagellar basal-body rod protein FlgG [K02392]
  flgH (BVG79_02071): flagellar L-ring protein FlgH [K02393]
  flgI (BVG79_02087): flagellar P-ring protein [K02394]
  BVG79_02057: flagellar protein FlgJ [K02395]
  flgK (BVG79_02089): flagellar hook-associated protein [K02396]
  flgL (BVG79_02088): flagellin and related hook-associated protein [K02397]
  fliC (BVG79_02059): flagellar filament structural protein [K02406]
  motA (BVG79_02079): flagellar motor protein MotA [K02556]
  motB (BVG79_02091): chemotaxis protein MotB [K02557]
  rpoD (BVG79_01478): RNA polymerase sigma factor [K03086]
